Pathway: Amino sugar and nucleotide sugar metabolism - Bartonella taylorii
KEGG pathway btay00520
Organism: Bartonella taylorii (Prokaryotes > Bacteria > Alphaproteobacteria > Bartonella)
The steps and any description are KEGG's general ones. This genome's genes are matched to them by orthology.
Class: Metabolism > Glycan biosynthesis and metabolism

UDP-MurNAc biosynthesis, Fru-6P => UDP-MurNAc (module M00995, complete in this genome):
(1) D-Fructose 6-phosphate => D-Glucosamine 6-phosphate. L-Glutamine + D-Fructose 6-phosphate <=> L-Glutamate + D-Glucosamine 6-phosphate (R00768, EC 2.6.1.16). Catalysed by glutamine---fructose-6-phosphate transaminase (isomerizing): glmS (LAJ60_01960).
(2) D-Glucosamine 6-phosphate <=> alpha-D-Glucosamine 1-phosphate. alpha-D-Glucosamine 1-phosphate <=> D-Glucosamine 6-phosphate (R02060, EC 5.4.2.10). Catalysed by phosphoglucosamine mutase: glmM (LAJ60_05270).
(3) alpha-D-Glucosamine 1-phosphate => N-Acetyl-alpha-D-glucosamine 1-phosphate. Acetyl-CoA + alpha-D-Glucosamine 1-phosphate <=> CoA + N-Acetyl-alpha-D-glucosamine 1-phosphate (R05332, EC 2.3.1.157). Catalysed by bifunctional UDP-N-acetylglucosamine pyrophosphorylase / glucosamine-1-phosphate N-acetyltransferase: glmU (LAJ60_01965).
(4) N-Acetyl-alpha-D-glucosamine 1-phosphate => UDP-N-acetyl-alpha-D-glucosamine. UTP + N-Acetyl-alpha-D-glucosamine 1-phosphate <=> Diphosphate + UDP-N-acetyl-alpha-D-glucosamine (R00416, EC 2.7.7.23). Catalysed by bifunctional UDP-N-acetylglucosamine pyrophosphorylase / glucosamine-1-phosphate N-acetyltransferase: glmU.
(5) UDP-N-acetyl-alpha-D-glucosamine => UDP-N-acetyl-3-(1-carboxyvinyl)-D-glucosamine. Phosphoenolpyruvate + UDP-N-acetyl-alpha-D-glucosamine <=> UDP-N-acetyl-3-(1-carboxyvinyl)-D-glucosamine + Orthophosphate (R00660, EC 2.5.1.7). Catalysed by UDP-N-acetylglucosamine 1-carboxyvinyltransferase: murA (LAJ60_05055).
(6) UDP-N-acetyl-3-(1-carboxyvinyl)-D-glucosamine => UDP-N-acetylmuramate. UDP-N-acetylmuramate + NAD+ <=> UDP-N-acetyl-3-(1-carboxyvinyl)-D-glucosamine + NADH + H+ (R03191, EC 1.3.1.98). Catalysed by UDP-N-acetylmuramate dehydrogenase: murB (LAJ60_02990). Alternatively: UDP-N-acetylmuramate + NADP+ <=> UDP-N-acetyl-3-(1-carboxyvinyl)-D-glucosamine + NADPH + H+ (R03192, EC 1.3.1.98). Catalysed by UDP-N-acetylmuramate dehydrogenase: murB.

UDP-Glc biosynthesis, Glc => UDP-Glc (module M00549, partly present):
(1) alpha-D-Glucose => alpha-D-Glucose 6-phosphate. Reaction R01786 or R02189. No gene is listed for this step.
(2) alpha-D-Glucose 6-phosphate <=> D-Glucose 1-phosphate. D-Glucose 1-phosphate <=> alpha-D-Glucose 6-phosphate (R00959, EC 5.4.2.2). Catalysed by phosphoglucomutase: LAJ60_04175.
(3) D-Glucose 1-phosphate <=> UDP-glucose. UTP + D-Glucose 1-phosphate <=> Diphosphate + UDP-glucose (R00289, EC 2.7.7.9). Catalysed by UTP--glucose-1-phosphate uridylyltransferase: galU (LAJ60_07060).

Further reactions:
N-Acetylmuramate => N-Acetylmuramic acid alpha-1-phosphate. N-Acetylmuramate + ATP <=> N-Acetylmuramic acid alpha-1-phosphate + ADP (R11024, EC 2.7.1.221). Catalysed by N-acetylmuramate 1-kinase: tsaE (LAJ60_06355).
N-Acetyl-D-glucosamine => N-Acetyl-alpha-D-glucosamine 1-phosphate. N-Acetyl-D-glucosamine + ATP <=> N-Acetyl-alpha-D-glucosamine 1-phosphate + ADP (R08968, EC 2.7.1.162, 2.7.1.-). Catalysed by N-acetylmuramate 1-kinase: tsaE.
alpha-D-Glucose 6-phosphate <=> beta-D-Fructose 6-phosphate (R02740, EC 5.3.1.9). Catalysed by glucose-6-phosphate isomerase: pgi (LAJ60_06855).
alpha-D-Glucose 6-phosphate <=> D-Fructose 6-phosphate (R13199, EC 5.3.1.9). Catalysed by glucose-6-phosphate isomerase: pgi.
D-Mannose => D-Mannose 6-phosphate. Protein N(pi)-phospho-L-histidine + D-Mannose <=> Protein histidine + D-Mannose 6-phosphate (R02630, EC 2.7.1.191). Catalysed by mannose PTS system EIIA component: LAJ60_06485.

Modules complete in this genome:
UDP-GlcNAc biosynthesis, prokaryotes, Fru-6P => UDP-GlcNAc (M00909)
UDP-MurNAc biosynthesis, Fru-6P => UDP-MurNAc (M00995)
